A KEGG organism pathway
Organism: Corynebacterium hesseae (Prokaryotes > Bacteria > Actinomycetota > Corynebacterium)
Projected from a reference pathway through KEGG orthologs, so not all of it need apply to this organism.
Only part of this genome's gene assignments is listed here.

Genes
  secA (R3O64_03425): preprotein translocase subunit SecA [K03070; EC 7.4.2.8]
  secA2 (R3O64_06795): preprotein translocase subunit SecA [K03070; EC 7.4.2.8]
  secE (R3O64_01770): preprotein translocase subunit SecE [K03073]
  secF (R3O64_07360): preprotein translocase subunit SecF [K03074]
  secG (R3O64_06260): preprotein translocase subunit SecG [K03075]
  secY (R3O64_02090): preprotein translocase subunit SecY [K03076]
  lepB (R3O64_08145): signal peptidase I [K03100; EC 3.4.21.89]
  lepB (R3O64_08150): signal peptidase I [K03100; EC 3.4.21.89]
  lspA (R3O64_08535): signal peptidase II [K03101; EC 3.4.23.36]
  ffh (R3O64_08245): signal recognition particle subunit SRP54 [K03106; EC 3.6.5.4]
  ftsY (R3O64_08295): fused signal recognition particle receptor [K03110]
  tatA (R3O64_06575): sec-independent protein translocase protein TatA [K03116]
  tatC (R3O64_06580): sec-independent protein translocase protein TatC [K03118]
  yajC (R3O64_07370): preprotein translocase subunit YajC [K03210]
  yidC (R3O64_12175): YidC/Oxa1 family membrane protein insertase [K03217]
  yidC (R3O64_12830): YidC/Oxa1 family membrane protein insertase [K03217]

This pathway is Protein export - Corynebacterium hesseae.
KEGG pathway ches03060
Class: Genetic Information Processing > Folding, sorting and degradation
